One subsystem of phaeogem Pelvetia canaliculata, a genome-scale metabolic model of Pelvetia canaliculata: 4 reactions and 32 genes.

1. L-Phenylalanine carboxy-lyase
   L-phenylalanine + H+ -> 2-phenylethylamine + CO2  (cytosol)
   Genes: (P_canaliculata_contig4736_17284_1) or (P_canaliculata_contig16004_7454_1) or (P_canaliculata_contig2284_11125_1) or (P_canaliculata_contig139_5003_1) or (P_canaliculata_contig169676_8475_1 and P_canaliculata_contig1_9_1) or (P_canaliculata_contig116582_2147_1 and P_canaliculata_contig106187_826_1 and P_canaliculata_contig2474_11786_1 and P_canaliculata_contig16004_7454_1) or (P_canaliculata_contig1933_9713_1 and P_canaliculata_contig1933_9714_1) or (P_canaliculata_contig2474_11786_1) or (P_canaliculata_contig135308_4530_1)

2. phenylethylamine oxidase
   2-phenylethylamine + dioxygen + H2O -> phenylacetaldehyde + ammonium + hydrogen peroxide  (cytosol)
   Genes: (P_canaliculata_contig9683_23722_1) or (P_canaliculata_contig9387_23395_1) or (P_canaliculata_contig11711_2213_1) or (P_canaliculata_contig22339_10952_1) or (P_canaliculata_contig53557_18250_1) or (P_canaliculata_contig22339_10952_1 and P_canaliculata_contig9683_23722_1) or (P_canaliculata_contig2_10032_1 and P_canaliculata_contig22339_10952_1 and P_canaliculata_contig9683_23722_1) or (P_canaliculata_contig2416_11596_1) or (P_canaliculata_contig2_10032_1) or (P_canaliculata_contig11076_1412_1) or (P_canaliculata_contig26994_12554_1) or (P_canaliculata_contig7345_20912_1)

3. L-Phenylalanine:2-oxoglutarate aminotransferase
   L-phenylalanine + 2-oxoglutarate <-> 3-phenyl-2-oxopropanoate + L-glutamate  (cytosol)
   Genes: (P_canaliculata_contig34373_14586_1) or (P_canaliculata_contig6908_20380_1) or (P_canaliculata_contig222_10893_1) or (P_canaliculata_contig153824_6757_1) or (P_canaliculata_contig45259_16866_1 and P_canaliculata_contig716_20706_1) or (P_canaliculata_contig37_15166_1)

4. 2-oxo-3-phenylpropanoate dioxygenase
   3-phenyl-2-oxopropanoate + dioxygen -> CO2 + (2-hydroxyphenyl)acetate  (cytosol)
   Genes: (P_canaliculata_contig2019_10132_1) or (P_canaliculata_contig212_10533_1) or (P_canaliculata_contig37679_15305_1)

Subsystem: L-phenylalanine degradation IV (mammalian, via side chain)